Selenocysteinyl-tRNA(Sec) biosynthesis in Denitrobacterium detoxificans

Class: Aminoacyl-tRNA biosynthesis. Proteins placed by automatic annotation (unreviewed entries).

Sub-pathway: L-seryl-tRNA(Sec) from L-serine and tRNA(Sec)
Step 1 of 1: serine--tRNA ligase (EC 6.1.1.11). Genes: serS (SAMN02910314_00426, A0A172RZM4)
  tRNA(Ser) + L-serine + ATP = L-seryl-tRNA(Ser) + AMP + diphosphate + H(+) [RHEA:12292]
  tRNA(Sec) + L-serine + ATP = L-seryl-tRNA(Sec) + AMP + diphosphate + H(+) [RHEA:42580]

Sub-pathway: selenocysteinyl-tRNA(Sec) from L-seryl-tRNA(Sec) (bacterial route)
Step 1 of 1: L-seryl-tRNA(Sec) selenium transferase (EC 2.9.1.1). Genes: selA (SAMN02910314_00827, A0A172S0B5)
  L-seryl-tRNA(Sec) + selenophosphate + H(+) = L-selenocysteinyl-tRNA(Sec) + phosphate [RHEA:22728]
